MapMan bin: External stimuli response > pathogen > defense mechanisms > systemic acquired resistance (SAR) > pipecolic acid metabolism
Species: Lupinus albus
Database: MapMan bin assignment (PLAZA 5.0)
Identifier: 26.9.3.1.5
Parent bin: External stimuli response > pathogen > defense mechanisms > systemic acquired resistance (SAR)
Child terms with annotated genes: External stimuli response > pathogen > defense mechanisms > systemic acquired resistance (SAR) > pipecolic acid metabolism > aminotransferase (ALD1) (1); External stimuli response > pathogen > defense mechanisms > systemic acquired resistance (SAR) > pipecolic acid metabolism > cyclodeaminase (SARD4) (1); External stimuli response > pathogen > defense mechanisms > systemic acquired resistance (SAR) > pipecolic acid metabolism > pipecolate N-hydroxylase (FMO1) (1); External stimuli response > pathogen > defense mechanisms > systemic acquired resistance (SAR) > pipecolic acid metabolism > pipecolate oxidase (SOX) (2)

External stimuli response > pathogen > defense mechanisms > systemic acquired resistance (SAR) > pipecolic acid metabolism > aminotransferase (ALD1) (1):
Lalb_Chr18g0060611

External stimuli response > pathogen > defense mechanisms > systemic acquired resistance (SAR) > pipecolic acid metabolism > cyclodeaminase (SARD4) (1):
Lalb_Chr02g0141271

External stimuli response > pathogen > defense mechanisms > systemic acquired resistance (SAR) > pipecolic acid metabolism > pipecolate N-hydroxylase (FMO1) (1):
- Lalb_Chr13g0299271

External stimuli response > pathogen > defense mechanisms > systemic acquired resistance (SAR) > pipecolic acid metabolism > pipecolate oxidase (SOX) (2):
- Lalb_Chr11g0064181
- Lalb_Chr23g0269171
